# Monobactam biosynthesis - Massilia sp. WG5
KEGG pathway masw00261
Organism: Massilia sp. WG5 (Prokaryotes > Bacteria > Betaproteobacteria > Massilia)
Genes are placed on KEGG's reference pathway by orthology. The organism may not use every step.
Class: Metabolism > Biosynthesis of other secondary metabolites

## Reactions
* L-Aspartate => 4-Phospho-L-aspartate. ATP + L-Aspartate <=> ADP + 4-Phospho-L-aspartate (R00480, EC 2.7.2.4). Catalysed by aspartate kinase: AM586_11140.
* Sulfate => Adenylyl sulfate. ATP + Sulfate <=> Diphosphate + Adenylyl sulfate (R00529, EC 2.7.7.4). Catalysed by sulfate adenylyltransferase subunit 1: AM586_09025; sulfate adenylyltransferase subunit 2: AM586_09030.
* Pyruvate + L-Aspartate 4-semialdehyde => (2S,4S)-4-Hydroxy-2,3,4,5-tetrahydrodipicolinate. L-Aspartate 4-semialdehyde + Pyruvate <=> (2S,4S)-4-Hydroxy-2,3,4,5-tetrahydrodipicolinate + H2O (R10147, EC 4.3.3.7). Catalysed by 4-hydroxy-tetrahydrodipicolinate synthase: AM586_21435.
* (2S,4S)-4-Hydroxy-2,3,4,5-tetrahydrodipicolinate => 2,3,4,5-Tetrahydrodipicolinate. 2,3,4,5-Tetrahydrodipicolinate + NAD+ + H2O <=> (2S,4S)-4-Hydroxy-2,3,4,5-tetrahydrodipicolinate + NADH + H+ (R04198, EC 1.17.1.8). Catalysed by 4-hydroxy-tetrahydrodipicolinate reductase: AM586_25895.
* (2S,4S)-4-Hydroxy-2,3,4,5-tetrahydrodipicolinate => 2,3,4,5-Tetrahydrodipicolinate. 2,3,4,5-Tetrahydrodipicolinate + NADP+ + H2O <=> (2S,4S)-4-Hydroxy-2,3,4,5-tetrahydrodipicolinate + NADPH + H+ (R04199, EC 1.17.1.8). Catalysed by 4-hydroxy-tetrahydrodipicolinate reductase: AM586_25895.

## Other genes on the map
* AM586_21185: aspartate-semialdehyde dehydrogenase [K00133; EC 1.2.1.11]
